Nucleotide metabolism > pyrimidines > phosphotransfers
Oryza sativa ssp. japonica, MapMan bin assignment (PLAZA 5.0)

Identifier: 6.2.3
Parent bin: Nucleotide metabolism > pyrimidines
Child terms with annotated genes: Nucleotide metabolism > pyrimidines > phosphotransfers > uridylate kinase (5); Nucleotide metabolism > pyrimidines > phosphotransfers > plastidial UMP kinase (PUMPKIN) (1)

Nucleotide metabolism > pyrimidines > phosphotransfers > uridylate kinase (5):
- LOC4330910 (UMP-CMP kinase 4-like)
- LOC4334909 (UMP-CMP kinase 2-like)
- LOC4339882 (UMP-CMP kinase 1-like)
- LOC4343960 (UMP-CMP kinase 3-like)
- LOC9267059 (UMP-CMP kinase 4-like)

Nucleotide metabolism > pyrimidines > phosphotransfers > plastidial UMP kinase (PUMPKIN) (1):
LOC4324465
